Clusters of the STRING functional association network
Organism: Pristionchus pacificus

Mixed, incl. Glucosidase activity, and Amino acid transport across the plasma membrane: WBGene00203226, WBGene00203166, WBGene00205911, WBGene00276531, WBGene00276164, WBGene00275646, WBGene00275651, WBGene00277260, WBGene00277405, WBGene00089654, WBGene00089734, WBGene00090544, WBGene00096277, WBGene00097323, WBGene00100383, WBGene00100415, WBGene00100422, WBGene00103275, WBGene00104505, WBGene00105466, WBGene00105701, WBGene00109710, WBGene00110222, WBGene00110501, WBGene00111053, WBGene00111800, WBGene00112934, WBGene00114742, WBGene00114899, WBGene00118130, WBGene00119184
Glucosidase activity, and Amino acid transport across the plasma membrane: WBGene00203226, WBGene00203166, WBGene00276531, WBGene00276164, WBGene00275646, WBGene00275651, WBGene00277260, WBGene00277405, WBGene00089654, WBGene00089734, WBGene00090544, WBGene00096277, WBGene00097323, WBGene00100383, WBGene00103275, WBGene00104505, WBGene00105466, WBGene00105701, WBGene00109710, WBGene00110222, WBGene00110501, WBGene00111800, WBGene00112934, WBGene00114742, WBGene00114899, WBGene00118130
Mixed, incl. Amino acid transport across the plasma membrane, and Trefoil (P-type) domain: WBGene00203166, WBGene00276531, WBGene00276164, WBGene00275646, WBGene00277405, WBGene00089654, WBGene00090544, WBGene00096277, WBGene00097323, WBGene00100383, WBGene00104505, WBGene00105701, WBGene00110222, WBGene00110501, WBGene00111800, WBGene00112934
Amino acid transport across the plasma membrane, and DC-STAMP-like protein: WBGene00276164, WBGene00089654, WBGene00090544, WBGene00096277, WBGene00100383, WBGene00105701, WBGene00110222, WBGene00110501, WBGene00111800, WBGene00112934
Amino acid transport across the plasma membrane, and Trefoil (P-type) domain: WBGene00089654, WBGene00110222, WBGene00110501, WBGene00111800, WBGene00112934
Glycosyl hydrolases family 31 , and Glycosyl hydrolase family 63 C-terminal domain: WBGene00203226, WBGene00277260, WBGene00103275, WBGene00105466, WBGene00114742, WBGene00114899, WBGene00118130
Chloride ion homeostasis, and NADP biosynthetic process: WBGene00276985, WBGene00092904, WBGene00094300, WBGene00096993, WBGene00103469, WBGene00117716
Nuclear pore, and Nucleocytoplasmic carrier activity: WBGene00203233, WBGene00272817, WBGene00272374, WBGene00272851, WBGene00273589, WBGene00273191, WBGene00273771, WBGene00273248, WBGene00274085, WBGene00273577, WBGene00273797, WBGene00274263, WBGene00275370, WBGene00276851, WBGene00277021, WBGene00276413, WBGene00277072, WBGene00277793, WBGene00278714, WBGene00281062, WBGene00280315, WBGene00280900, WBGene00281316, WBGene00282913, WBGene00283777, WBGene00283135, WBGene00283616, WBGene00089955, WBGene00092884, WBGene00099070, WBGene00099075, WBGene00103193, WBGene00103540, WBGene00104611, WBGene00105614, WBGene00106632, WBGene00107476, WBGene00107495, WBGene00107963, WBGene00111316, WBGene00111365, WBGene00112149, WBGene00113213, WBGene00114002, WBGene00115835, WBGene00115853, WBGene00118758
Nuclear pore, and Exportin 1-like protein: WBGene00203233, WBGene00272817, WBGene00272374, WBGene00272851, WBGene00273589, WBGene00273248, WBGene00274085, WBGene00273577, WBGene00275370, WBGene00276851, WBGene00277021, WBGene00278714, WBGene00281062, WBGene00280315, WBGene00280900, WBGene00281316, WBGene00282913, WBGene00283777, WBGene00283135, WBGene00089955, WBGene00092884, WBGene00099070, WBGene00099075, WBGene00104611, WBGene00105614, WBGene00106632, WBGene00107476, WBGene00107495, WBGene00111316, WBGene00111365, WBGene00113213, WBGene00114002, WBGene00115835, WBGene00115853, WBGene00118758
Nuclear pore, and SUMOylation of nuclear envelope proteins: WBGene00203233, WBGene00272817, WBGene00272851, WBGene00273589, WBGene00273248, WBGene00274085, WBGene00273577, WBGene00276851, WBGene00277021, WBGene00278714, WBGene00280315, WBGene00280900, WBGene00282913, WBGene00283777, WBGene00283135, WBGene00089955, WBGene00092884, WBGene00099070, WBGene00099075, WBGene00104611, WBGene00106632, WBGene00107476, WBGene00107495, WBGene00111316, WBGene00111365, WBGene00113213, WBGene00114002, WBGene00115835, WBGene00115853
Nuclear pore: WBGene00272817, WBGene00272851, WBGene00273589, WBGene00273248, WBGene00274085, WBGene00273577, WBGene00276851, WBGene00277021, WBGene00278714, WBGene00280900, WBGene00282913, WBGene00283777, WBGene00089955, WBGene00092884, WBGene00099070, WBGene00099075, WBGene00106632, WBGene00107476, WBGene00107495, WBGene00111316, WBGene00113213, WBGene00114002, WBGene00115835, WBGene00115853
SUMOylation of SUMOylation proteins: WBGene00272817, WBGene00273589, WBGene00274085, WBGene00273577, WBGene00276851, WBGene00277021, WBGene00278714, WBGene00280900, WBGene00089955, WBGene00092884, WBGene00099070, WBGene00106632, WBGene00111316, WBGene00113213, WBGene00115835, WBGene00115853
Structural constituent of nuclear pore, and HuR (ELAVL1) binds and stabilizes mRNA: WBGene00272817, WBGene00273589, WBGene00276851, WBGene00277021, WBGene00280900, WBGene00089955, WBGene00092884, WBGene00099070, WBGene00106632, WBGene00113213, WBGene00115835
Structural constituent of nuclear pore: WBGene00273589, WBGene00277021, WBGene00280900, WBGene00092884, WBGene00099070, WBGene00115835
Mixed, incl. HuR (ELAVL1) binds and stabilizes mRNA, and SUMOylation of nuclear envelope proteins: WBGene00273248, WBGene00283777, WBGene00099075, WBGene00107476, WBGene00107495, WBGene00114002
Mixed, incl. Nucleocytoplasmic carrier activity, and ncRNA export from nucleus: WBGene00273191, WBGene00273771, WBGene00273797, WBGene00274263, WBGene00276413, WBGene00277072, WBGene00277793, WBGene00283616, WBGene00103193, WBGene00103540, WBGene00107963, WBGene00112149
Importin-beta N-terminal domain, and NLS-bearing protein import into nucleus: WBGene00273797, WBGene00274263, WBGene00277793, WBGene00283616, WBGene00103193
Protein sumoylation, and deSUMOylase activity: WBGene00271935, WBGene00271978, WBGene00272393, WBGene00274293, WBGene00277036, WBGene00278725, WBGene00281685, WBGene00092401, WBGene00096401, WBGene00096987, WBGene00097262, WBGene00098809, WBGene00099162, WBGene00099802, WBGene00103988, WBGene00104340, WBGene00104344, WBGene00104858, WBGene00108224, WBGene00108667, WBGene00112144
Protein sumoylation, and DNA topoisomerase activity: WBGene00272393, WBGene00274293, WBGene00277036, WBGene00278725, WBGene00281685, WBGene00092401, WBGene00096401, WBGene00098809, WBGene00099162, WBGene00103988, WBGene00104344, WBGene00104858, WBGene00108224, WBGene00108667, WBGene00112144
Protein sumoylation, and DNA topoisomerase activity: WBGene00272393, WBGene00277036, WBGene00278725, WBGene00281685, WBGene00096401, WBGene00098809, WBGene00103988, WBGene00104858, WBGene00108224, WBGene00108667
DNA topoisomerase activity, and SUMOylation of transcription factors: WBGene00278725, WBGene00096401, WBGene00098809, WBGene00103988, WBGene00108224
SUMO is conjugated to E1 (UBA2:SAE1), and Vitamin D (calciferol) metabolism: WBGene00272393, WBGene00277036, WBGene00281685, WBGene00104858, WBGene00108667
Mixed, incl. RNA pyrophosphohydrolase activity, and External side of plasma membrane: WBGene00274043, WBGene00280938, WBGene00094364, WBGene00095823, WBGene00100842, WBGene00103234
Negative regulation of mRNA polyadenylation, and HEAT repeat: WBGene00272227, WBGene00276295, WBGene00277411, WBGene00112342, WBGene00115023
Exportin 1-like protein, and Nuclear export signal receptor activity: WBGene00276100, WBGene00109386, WBGene00111233, WBGene00112922, WBGene00117040
Mixed, incl. This domain is found in the protein Piwi and its relatives. The function of this domain is the dsRNA guided hydrolysis of ssRNA. Determination of the crystal structure of Argonaute reveals that PIWI is an RNase H domain, and identifies Argonaute as ..., and Double-stranded RNA binding motif: WBGene00204476, WBGene00274088, WBGene00275847, WBGene00276012, WBGene00275139, WBGene00275464, WBGene00275016, WBGene00276626, WBGene00276146, WBGene00276607, WBGene00276464, WBGene00277545, WBGene00278490, WBGene00280339, WBGene00089674, WBGene00089766, WBGene00090293, WBGene00091140, WBGene00091689, WBGene00091999, WBGene00092167, WBGene00092222, WBGene00092853, WBGene00095960, WBGene00096444, WBGene00096555, WBGene00098915, WBGene00099480, WBGene00099993, WBGene00100316, WBGene00101214, WBGene00102370, WBGene00103811, WBGene00104539, WBGene00107259, WBGene00107588, WBGene00107904, WBGene00108461, WBGene00108529, WBGene00111963, WBGene00112457, WBGene00113183, WBGene00114222, WBGene00115769, WBGene00117338, WBGene00118077
Mixed, incl. This domain is found in the protein Piwi and its relatives. The function of this domain is the dsRNA guided hydrolysis of ssRNA. Determination of the crystal structure of Argonaute reveals that PIWI is an RNase H domain, and identifies Argonaute as ..., and Double-stranded RNA binding motif: WBGene00204476, WBGene00274088, WBGene00275847, WBGene00276012, WBGene00275139, WBGene00275464, WBGene00275016, WBGene00276626, WBGene00276146, WBGene00276607, WBGene00276464, WBGene00277545, WBGene00278490, WBGene00089674, WBGene00089766, WBGene00090293, WBGene00091999, WBGene00092222, WBGene00092853, WBGene00096444, WBGene00096555, WBGene00098915, WBGene00099480, WBGene00100316, WBGene00101214, WBGene00102370, WBGene00103811, WBGene00104539, WBGene00107259, WBGene00107904, WBGene00108461, WBGene00108529, WBGene00111963, WBGene00112457, WBGene00113183, WBGene00115769, WBGene00117338, WBGene00118077
Mixed, incl. This domain is found in the protein Piwi and its relatives. The function of this domain is the dsRNA guided hydrolysis of ssRNA. Determination of the crystal structure of Argonaute reveals that PIWI is an RNase H domain, and identifies Argonaute as ..., and Double-stranded RNA binding motif: WBGene00204476, WBGene00275847, WBGene00276012, WBGene00275139, WBGene00275464, WBGene00275016, WBGene00276626, WBGene00276146, WBGene00276607, WBGene00277545, WBGene00278490, WBGene00089674, WBGene00089766, WBGene00090293, WBGene00091999, WBGene00092853, WBGene00096444, WBGene00096555, WBGene00098915, WBGene00099480, WBGene00100316, WBGene00101214, WBGene00102370, WBGene00103811, WBGene00107259, WBGene00108461, WBGene00108529, WBGene00111963, WBGene00115769, WBGene00117338, WBGene00118077
Mixed, incl. Regulatory RNA binding, and RNA-mediated gene silencing: WBGene00204476, WBGene00275847, WBGene00275139, WBGene00275464, WBGene00275016, WBGene00276146, WBGene00276607, WBGene00277545, WBGene00278490, WBGene00089674, WBGene00089766, WBGene00090293, WBGene00091999, WBGene00096444, WBGene00096555, WBGene00099480, WBGene00100316, WBGene00101214, WBGene00102370, WBGene00107259, WBGene00108461, WBGene00111963, WBGene00115769, WBGene00117338, WBGene00118077
Mixed, incl. Regulatory RNA binding, and Translation repressor activity: WBGene00204476, WBGene00275847, WBGene00275139, WBGene00275016, WBGene00276146, WBGene00277545, WBGene00278490, WBGene00089674, WBGene00089766, WBGene00090293, WBGene00091999, WBGene00096444, WBGene00099480, WBGene00100316, WBGene00101214, WBGene00107259, WBGene00111963, WBGene00117338, WBGene00118077
Small interfering RNA (siRNA) biogenesis, and siRNA binding: WBGene00204476, WBGene00275139, WBGene00276146, WBGene00089674, WBGene00089766, WBGene00091999, WBGene00096444, WBGene00099480, WBGene00101214, WBGene00107259, WBGene00111963, WBGene00117338, WBGene00118077
Small interfering RNA (siRNA) biogenesis: WBGene00089674, WBGene00089766, WBGene00091999, WBGene00096444, WBGene00117338
Protein polyubiquitination, and Ovarian tumor domain proteases: WBGene00204715, WBGene00204228, WBGene00271997, WBGene00272018, WBGene00273286, WBGene00273224, WBGene00274008, WBGene00274118, WBGene00274007, WBGene00274267, WBGene00275490, WBGene00275876, WBGene00276982, WBGene00276524, WBGene00277010, WBGene00278293, WBGene00278416, WBGene00279311, WBGene00280159, WBGene00279783, WBGene00281061, WBGene00281717, WBGene00282807, WBGene00283265, WBGene00090923, WBGene00091292, WBGene00091851, WBGene00094785, WBGene00094821, WBGene00095887, WBGene00096057, WBGene00096539, WBGene00096612, WBGene00098183, WBGene00098550, WBGene00099001, WBGene00101889, WBGene00104561, WBGene00104954, WBGene00106075, WBGene00106338, WBGene00107105, WBGene00107543, WBGene00108854, WBGene00109704, WBGene00110134, WBGene00110480, WBGene00112204, WBGene00112263, WBGene00112316, WBGene00113269, WBGene00115885, WBGene00116303, WBGene00116898, WBGene00117568, WBGene00117611, WBGene00117945
Mixed, incl. Ubiquitin conjugating enzyme activity, and Ubiquitin conjugating enzyme binding: WBGene00204715, WBGene00271997, WBGene00273224, WBGene00274008, WBGene00274118, WBGene00274007, WBGene00275490, WBGene00275876, WBGene00276982, WBGene00278293, WBGene00278416, WBGene00279311, WBGene00280159, WBGene00279783, WBGene00281717, WBGene00282807, WBGene00090923, WBGene00091292, WBGene00091851, WBGene00094785, WBGene00094821, WBGene00096057, WBGene00096612, WBGene00098183, WBGene00098550, WBGene00099001, WBGene00101889, WBGene00104561, WBGene00104954, WBGene00106338, WBGene00107543, WBGene00108854, WBGene00109704, WBGene00110480, WBGene00112204, WBGene00112316, WBGene00113269, WBGene00115885, WBGene00116303, WBGene00116898
Mixed, incl. Ubiquitin conjugating enzyme activity, and Ubiquitin-ubiquitin ligase activity: WBGene00204715, WBGene00271997, WBGene00273224, WBGene00274008, WBGene00274118, WBGene00274007, WBGene00275490, WBGene00275876, WBGene00276982, WBGene00278293, WBGene00278416, WBGene00279311, WBGene00279783, WBGene00281717, WBGene00282807, WBGene00090923, WBGene00091292, WBGene00091851, WBGene00094785, WBGene00096057, WBGene00098183, WBGene00098550, WBGene00099001, WBGene00101889, WBGene00104954, WBGene00106338, WBGene00107543, WBGene00108854, WBGene00110480, WBGene00112204, WBGene00112316, WBGene00113269, WBGene00115885, WBGene00116303, WBGene00116898
Mixed, incl. Ubiquitin conjugating enzyme activity, and Modified RING finger domain: WBGene00204715, WBGene00271997, WBGene00273224, WBGene00274008, WBGene00275490, WBGene00275876, WBGene00276982, WBGene00278293, WBGene00278416, WBGene00279311, WBGene00281717, WBGene00282807, WBGene00090923, WBGene00091292, WBGene00091851, WBGene00094785, WBGene00096057, WBGene00098183, WBGene00101889, WBGene00104954, WBGene00106338, WBGene00107543, WBGene00108854, WBGene00110480, WBGene00112204, WBGene00112316, WBGene00115885, WBGene00116303
Ubiquitin conjugating enzyme activity, and Modified RING finger domain: WBGene00204715, WBGene00273224, WBGene00274008, WBGene00275490, WBGene00275876, WBGene00278293, WBGene00279311, WBGene00281717, WBGene00282807, WBGene00090923, WBGene00091851, WBGene00094785, WBGene00096057, WBGene00104954, WBGene00106338, WBGene00110480, WBGene00112204, WBGene00112316, WBGene00115885, WBGene00116303
Ubiquitin conjugating enzyme activity, and Modified RING finger domain: WBGene00204715, WBGene00273224, WBGene00275490, WBGene00275876, WBGene00278293, WBGene00279311, WBGene00282807, WBGene00090923, WBGene00091851, WBGene00094785, WBGene00110480, WBGene00112204, WBGene00112316, WBGene00115885, WBGene00116303
Ubiquitin conjugating enzyme activity, and Ubiquitin family: WBGene00204715, WBGene00273224, WBGene00275876, WBGene00282807, WBGene00091851, WBGene00110480, WBGene00112204, WBGene00112316, WBGene00115885, WBGene00116303
Synthesis of active ubiquitin: roles of E1 and E2 enzymes, and Dihydrouridine synthase (Dus): WBGene00273224, WBGene00275876, WBGene00282807, WBGene00091851, WBGene00110480
